MapMan bin: Protein homeostasis > ubiquitin-proteasome system > ubiquitin-fold protein deconjugation > ubiquitin deconjugation > OTU deubiquitinase activities > deubiquitinase (OTU2)
Species: Solanum tuberosum
Database: MapMan bin assignment (PLAZA 5.0)
Identifier: 19.2.3.1.2.2
Parent bin: Protein homeostasis > ubiquitin-proteasome system > ubiquitin-fold protein deconjugation > ubiquitin deconjugation > OTU deubiquitinase activities

Genes assigned to this bin (1):
- LOC102581627 (ubiquitin thioesterase OTU1)
